Pathway: cortisol signaling pathway
Species: Mus musculus
Database: Rat Genome Database Pathway Ontology annotations
Description: Cortisol, also known as hydrocortisone, is the most important glucocorticoid. Cortisol signaling, via binding to the glucocorticoid receptor present in almost every animal cell, is essential for many cellular and physiological functions.
Identifier: PW:0000569
Parent terms: is a transcription factor mediated signaling pathway; is a glucocorticoid signaling pathway; is a transcription pathway via transcription factor mediated signaling
Evidence codes: ISO sequence orthology

Genes annotated directly (20):
- Fkbp5 (FK506 binding protein 5): ISO PMID:16610357
- Smarca4 (SWI/SNF related, matrix associated, actin dependent regulator of chromatin, subfamily a, member 4): ISO PMID:11306337
- Med1 (mediator complex subunit 1): ISO PMID:11306337
- Ncoa3 (nuclear receptor coactivator 3): ISO PMID:11306337; ISO PMID:19818358
- Kat2b (K(lysine) acetyltransferase 2B): ISO PMID:11306337
- Ncoa1 (nuclear receptor coactivator 1): ISO PMID:11306337; ISO PMID:19818358
- Ncoa2 (nuclear receptor coactivator 2): ISO PMID:11306337; ISO PMID:19818358
- Ep300 (E1A binding protein p300): ISO PMID:11306337
- Ncor1 (nuclear receptor co-repressor 1): ISO PMID:20801081
- Nr3c1 (nuclear receptor subfamily 3, group C, member 1): ISO PMID:16610357
- Med14 (mediator complex subunit 14): ISO PMID:11306337
- Hspa4 (heat shock protein family A (Hsp70) member 4): ISO PMID:16610357
- Hsp90ab1 (heat shock protein 90 alpha (cytosolic), class B member 1): ISO PMID:16610357
- Ncor2 (nuclear receptor co-repressor 2): ISO PMID:20801081
- Dnaja2 (DnaJ heat shock protein family (Hsp40) member A2): ISO PMID:16610357
- Stip1 (stress-induced phosphoprotein 1): ISO PMID:16610357
- Ptges3 (prostaglandin E synthase 3): ISO PMID:16610357
- Fkbp4 (FK506 binding protein 4): ISO PMID:16610357
- Crebbp (CREB binding protein): ISO PMID:11306337
- Hsp90aa1 (heat shock protein 90, alpha (cytosolic), class A member 1): ISO PMID:16610357
